# DNA damage response > nonhomologous end-joining (NHEJ) repair > Ku70-Ku80 helicase complex

Organism: Coffea canephora
Source: MapMan bin assignment (PLAZA 5.0)

DNA damage response > nonhomologous end-joining (NHEJ) repair > Ku70-Ku80 helicase complex > component KU70 (1):
- Cc03_g10570

DNA damage response > nonhomologous end-joining (NHEJ) repair > Ku70-Ku80 helicase complex > component KU80 (1):
- Cc02_g36700

Identifier: 14.4.1
Parent bin: DNA damage response > nonhomologous end-joining (NHEJ) repair
Child terms with annotated genes: DNA damage response > nonhomologous end-joining (NHEJ) repair > Ku70-Ku80 helicase complex > component KU70 (1); DNA damage response > nonhomologous end-joining (NHEJ) repair > Ku70-Ku80 helicase complex > component KU80 (1)
